Peptide metabolism in Lactobacillus animalis ERR2221125
Subsystem of AGORA2 Lactobacillus animalis ERR2221125, a genome-scale metabolic model of Lactobacillus animalis ERR2221125, version 2.01. It holds 18 reactions and 2 genes.
Reactions are grouped by the subsystem they have in other AGORA2 strains.

- L-alanyl-L-aspartate + Water <-> L-alanine + L-aspartate in the cytoplasm. Hydrolysis of L-alanyl-L-aspartate (EC 3.4.11.23), encoded by ERR2221125.contigs.RAST.CDS.1756 or ERR2221125.contigs.RAST.CDS.1409.
- L-alanyl-L-glutamine + Water <-> L-alanine + L-glutamine in the cytoplasm. Hydrolysis of L-alanyl-L-glutamine (EC 3.4.11.23), encoded by ERR2221125.contigs.RAST.CDS.1756 or ERR2221125.contigs.RAST.CDS.1409.
- L-alanyl-L-glutamate + Water <-> L-alanine + L-glutamate in the cytoplasm. Hydrolysis of L-alanyl-L-glutamate (EC 3.4.11.23), encoded by ERR2221125.contigs.RAST.CDS.1756 or ERR2221125.contigs.RAST.CDS.1409.
- L-alanylglycine + Water <-> L-alanine + Glycine in the cytoplasm. Hydrolysis of L-alanylglycine (EC 3.4.11.23), encoded by ERR2221125.contigs.RAST.CDS.1756 or ERR2221125.contigs.RAST.CDS.1409.
- L-alanyl-L-histidine + Water <-> L-alanine + L-histidine in the cytoplasm. Hydrolysis of L-alanyl-L-histidine (EC 3.4.11.23), encoded by ERR2221125.contigs.RAST.CDS.1756 or ERR2221125.contigs.RAST.CDS.1409.
- L-alanyl-L-leucine + Water <-> L-alanine + L-leucine in the cytoplasm. Hydrolysis of L-alanyl-L-leucine (EC 3.4.11.23), encoded by ERR2221125.contigs.RAST.CDS.1756 or ERR2221125.contigs.RAST.CDS.1409.
- L-alanyl-L-threonine + Water <-> L-alanine + L-threonine in the cytoplasm. Hydrolysis of L-alanyl-L-threonine (EC 3.4.11.23), encoded by ERR2221125.contigs.RAST.CDS.1756 or ERR2221125.contigs.RAST.CDS.1409.
- Water + L-methionyl-L-alanine <-> L-alanine + L-methionine in the cytoplasm. Hydrolysis of L-methionyl-L-alanine (EC 3.4.11.23), encoded by ERR2221125.contigs.RAST.CDS.1756 or ERR2221125.contigs.RAST.CDS.1409.
- Glycyl-L-methionine + Water <-> Glycine + L-methionine in the cytoplasm. Hydrolysis of Glycyl-L-methionine (EC 3.4.11.23), encoded by ERR2221125.contigs.RAST.CDS.1756 or ERR2221125.contigs.RAST.CDS.1409.
- Glycyl-L-asparagine + Water <-> L-asparagine + Glycine in the cytoplasm. Hydrolysis of Glycyl-L-asparagine (EC 3.4.11.23), encoded by ERR2221125.contigs.RAST.CDS.1756 or ERR2221125.contigs.RAST.CDS.1409.
- Glycyl-L-aspartate + Water <-> L-aspartate + Glycine in the cytoplasm. Hydrolysis of Glycyl-L-aspartate (EC 3.4.11.23), encoded by ERR2221125.contigs.RAST.CDS.1756 or ERR2221125.contigs.RAST.CDS.1409.
- Glycyl-L-glutamine + Water <-> L-glutamine + Glycine in the cytoplasm. Hydrolysis of Glycyl-L-glutamine (EC 3.4.11.23), encoded by ERR2221125.contigs.RAST.CDS.1756 or ERR2221125.contigs.RAST.CDS.1409.
- Glycyl-L-glutamate + Water <-> L-glutamate + Glycine in the cytoplasm. Hydrolysis of Glycyl-L-glutamate (EC 3.4.11.23), encoded by ERR2221125.contigs.RAST.CDS.1756 or ERR2221125.contigs.RAST.CDS.1409.
- Glycylleucine + Water <-> Glycine + L-leucine in the cytoplasm. Hydrolysis of Glycylleucine (EC 3.4.11.2), encoded by ERR2221125.contigs.RAST.CDS.1756 or ERR2221125.contigs.RAST.CDS.1409.
- Glycylphenylalanine + Water <-> Glycine + L-phenylalanine in the cytoplasm. Hydrolysis of Glycylphenylalanine (EC 3.4.11.2), encoded by ERR2221125.contigs.RAST.CDS.1756 or ERR2221125.contigs.RAST.CDS.1409.
- Glycylproline + Water <-> Glycine + L-proline in the cytoplasm. Hydrolysis of Prolylglycine (EC 3.4.13.18), encoded by ERR2221125.contigs.RAST.CDS.1756 or ERR2221125.contigs.RAST.CDS.1409.
- Glycyl-L-tyrosine + Water <-> Glycine + L-tyrosine in the cytoplasm. Hydrolysis of Glycyl-L-tyrosine (EC 3.4.11.23), encoded by ERR2221125.contigs.RAST.CDS.1756 or ERR2221125.contigs.RAST.CDS.1409.
- Gly-Cys + Water -> L-cysteine + Glycine in the cytoplasm. Gly-Cys aminopeptidase, encoded by ERR2221125.contigs.RAST.CDS.1756 or ERR2221125.contigs.RAST.CDS.1409.